A KEGG organism pathway
Organism: Python bivittatus (Burmese python) (Eukaryotes > Animals > Reptiles > Squamata)
Genes are placed on KEGG's reference pathway by orthology. The organism may not use every step.

Reaction sequence 1:
Step 1: [Protein]-L-serine => (Xyl)1 (Ser)1. UDP-D-xylose + [Protein]-L-serine <=> UDP + G00154 (R05925, EC 2.4.2.26). Catalysed by protein xylosyltransferase: XYLT1 (103059572), XYLT2 (103066222).
Step 2: (Xyl)1 (Ser)1 => (Gal)1 (Xyl)1 (Ser)1. UDP-D-galactose + G00154 <=> UDP + G00155 (R05926, EC 2.4.1.133). Catalysed by xylosylprotein 4-beta-galactosyltransferase: B4GALT7 (103051226).
Step 3: (Gal)1 (Xyl)1 (Ser)1 => (Gal)2 (Xyl)1 (Ser)1. UDP-D-galactose + G00155 <=> UDP + G00156 (R05927, EC 2.4.1.134). Catalysed by galactosylxylosylprotein 3-beta-galactosyltransferase: B3GALT6 (103049964).
Step 4: (Gal)2 (Xyl)1 (Ser)1 => (Gal)2 (GlcA)1 (Xyl)1 (Ser)1. UDP-D-glucuronate + G00156 <=> UDP + G00157 (R05928, EC 2.4.1.135). Catalysed by galactosylgalactosylxylosylprotein 3-beta-glucuronosyltransferase 3: B3GAT3 (103057546).

Reaction sequence 2:
Step 1: (Gal)2 (GlcA)1 (Xyl)1 (Ser)1 => (Gal)2 (GlcA)1 (GlcNAc)1 (Xyl)1 (Ser)1. UDP-N-acetyl-D-glucosamine + G00157 <=> UDP + G00162 (R05930, EC 2.4.1.223). Catalysed by alpha-1,4-N-acetylglucosaminyltransferase EXTL2: EXTL2 (103050271); alpha-1,4-N-acetylglucosaminyltransferase EXTL3: EXTL3 (103060383).
Step 2: (Gal)2 (GlcA)1 (GlcNAc)1 (Xyl)1 (Ser)1 => (Gal)2 (GlcA)2 (GlcNAc)1 (Xyl)1 (Ser)1. UDP-D-glucuronate + G00162 <=> UDP + G00163 (R05935, EC 2.4.1.225). Catalysed by glucuronyl/N-acetylglucosaminyl transferase EXT1: 103048904, EXT1 (103054708), EXTL1 (103067611); glucuronyl/N-acetylglucosaminyl transferase EXT2: EXT2 (103062807).
Step 3: (Gal)2 (GlcA)2 (GlcNAc)1 (Xyl)1 (Ser)1 => (Gal)2 (GlcA)2 (GlcNAc)2 (Xyl)1 (Ser)1. UDP-N-acetyl-D-glucosamine + G00163 <=> UDP + G00164 (R05936, EC 2.4.1.224). Catalysed by alpha-1,4-N-acetylglucosaminyltransferase EXTL3: EXTL3.

Further reactions:
- G00164 + UDP-D-glucuronate <=> G00165 + UDP (R10138, EC 2.4.1.225). Catalysed by glucuronyl/N-acetylglucosaminyl transferase EXT1: 103048904, EXT1, EXTL1; glucuronyl/N-acetylglucosaminyl transferase EXT2: EXT2.
- G00165 + UDP-N-acetyl-D-glucosamine <=> G13062 + UDP (R10139, EC 2.4.1.224). Catalysed by glucuronyl/N-acetylglucosaminyl transferase EXT1: 103048904, EXT1, EXTL1; glucuronyl/N-acetylglucosaminyl transferase EXT2: EXT2.

Other genes on the map:
- HS3ST1 (103049756): heparan sulfate glucosamine 3-O-sulfotransferase 1 [K01024; EC 2.8.2.23]
- 103051973: heparan sulfate glucosamine 3-O-sulfotransferase 1-like [K01024; EC 2.8.2.23]
- 103053046: heparan sulfate glucosamine 3-O-sulfotransferase 1-like [K01024; EC 2.8.2.23]
- GLCE (103064301): D-glucuronyl C5-epimerase [K01793; EC 5.1.3.17]
- HS2ST1 (103064105): heparan sulfate 2-O-sulfotransferase HS2ST1 [K02513; EC 2.8.2.-]
- HS6ST1 (103061438): heparan sulfate 6-O-sulfotransferase HS6ST1 [K02514; EC 2.8.2.-]
- NDST1 (103063711): bifunctional heparan sulfate N-deacetylase/N-sulfotransferase 1 [K02576; EC 3.5.1.-, 2.8.2.8]
- NDST2 (103064441): bifunctional heparan sulfate N-deacetylase/N-sulfotransferase 2 [K02577; EC 3.5.1.-, 2.8.2.8]
- 103058896: bifunctional heparan sulfate N-deacetylase/N-sulfotransferase 3 [K02578; EC 3.5.1.-, 2.8.2.8]
- 103052535: bifunctional heparan sulfate N-deacetylase/N-sulfotransferase 4 isoform X1 [K02579; EC 3.5.1.-, 2.8.2.8]
- HS3ST2 (103064628): heparan sulfate glucosamine 3-O-sulfotransferase 2 [K07808; EC 2.8.2.29]
- 103050654: heparan sulfate glucosamine 3-O-sulfotransferase 3B1 [K07809; EC 2.8.2.30]
- 103056913: heparan sulfate glucosamine 3-O-sulfotransferase 3B1 [K07809; EC 2.8.2.30]
- HS6ST2 (103064336): heparan sulfate 6-O-sulfotransferase HS6ST2 [K08102; EC 2.8.2.-]
- HS6ST3 (103061030): heparan sulfate 6-O-sulfotransferase HS6ST3 [K08103; EC 2.8.2.-]
- HS3ST5 (103058998): heparan sulfate glucosamine 3-O-sulfotransferase 5 [K08104; EC 2.8.2.23]

Name of this pathway: Glycosaminoglycan biosynthesis - heparan sulfate / heparin - Python bivittatus (Burmese python)
KEGG pathway pbi00534
Class: Metabolism > Glycan biosynthesis and metabolism

Modules complete in this genome:
- Glycosaminoglycan biosynthesis, linkage tetrasaccharide (M00057)
- Glycosaminoglycan biosynthesis, heparan sulfate backbone (M00059)
